# Vitamin B6 metabolism - Dermabacter vaginalis
KEGG pathway dva00750
Organism: Dermabacter vaginalis (Prokaryotes > Bacteria > Actinomycetota > Dermabacter)
Genes are placed on KEGG's reference pathway by orthology. The organism may not use every step.
Only part of this genome's gene assignments is listed here.
Class: Metabolism > Metabolism of cofactors and vitamins

Reactions
* Pyridoxine phosphate => Pyridoxal phosphate. Pyridoxine phosphate + Oxygen <=> Hydrogen peroxide + Pyridoxal phosphate (R00278, EC 1.4.3.5). Catalysed by pyridoxamine 5'-phosphate oxidase: DAD186_20370.
* Pyridoxal => Pyridoxal phosphate. ATP + Pyridoxal <=> ADP + Pyridoxal phosphate (R00174, EC 2.7.1.35). Catalysed by pyridoxine kinase: DAD186_09710.
* Pyridoxine <=> Pyridoxal. Pyridoxine + Oxygen <=> Pyridoxal + Hydrogen peroxide (R01711, EC 1.4.3.5). Catalysed by pyridoxamine 5'-phosphate oxidase: DAD186_20370.
* Pyridoxine => Pyridoxine phosphate. ATP + Pyridoxine <=> ADP + Pyridoxine phosphate (R01909, EC 2.7.1.35). Catalysed by pyridoxine kinase: DAD186_09710.
* Pyridoxamine phosphate => Pyridoxal phosphate. Pyridoxamine phosphate + H2O + Oxygen <=> Pyridoxal phosphate + Ammonia + Hydrogen peroxide (R00277, EC 1.4.3.5). Catalysed by pyridoxamine 5'-phosphate oxidase: DAD186_20370.
* Pyridoxamine <=> Pyridoxal. Pyridoxamine + H2O + Oxygen <=> Pyridoxal + Ammonia + Hydrogen peroxide (R01710, EC 1.4.3.5). Catalysed by pyridoxamine 5'-phosphate oxidase: DAD186_20370.
* Pyridoxamine => Pyridoxamine phosphate. ATP + Pyridoxamine <=> ADP + Pyridoxamine phosphate (R02493, EC 2.7.1.35). Catalysed by pyridoxine kinase: DAD186_09710.
